3-deoxy-D-manno-octulosonate biosynthesis in Leptotrichia shahii

Class: Carbohydrate biosynthesis. Proteins placed by automatic annotation (unreviewed entries).

Sub-pathway: 3-deoxy-D-manno-octulosonate from D-ribulose 5-phosphate
Step 2 of 3: 3-deoxy-8-phosphooctulonate synthase (EC 2.5.1.55). Genes: kdsA (JCM16776_0385, A0A510JLG1)
  D-arabinose 5-phosphate + phosphoenolpyruvate + H2O = 3-deoxy-alpha-D-manno-2-octulosonate-8-phosphate + phosphate [RHEA:14053]
